A KEGG organism pathway
Organism: Streptomyces alboflavus (Prokaryotes > Bacteria > Actinomycetota > Streptomyces)
Projected from a reference pathway through KEGG orthologs, so not all of it need apply to this organism.

[Reaction sequence 1]
1) Sulfate <=> Adenylyl sulfate. ATP + Sulfate <=> Diphosphate + Adenylyl sulfate (R00529, EC 2.7.7.4). Catalysed by sulfate adenylyltransferase subunit 1: cysN (SMD44_06731); sulfate adenylyltransferase subunit 2: cysD (SMD44_06732).
2) Adenylyl sulfate => 3'-Phosphoadenylyl sulfate. ATP + Adenylyl sulfate <=> ADP + 3'-Phosphoadenylyl sulfate (R00509, EC 2.7.1.25). Catalysed by adenylylsulfate kinase: cysC (SMD44_06733).
3) 3'-Phosphoadenylyl sulfate => Sulfite. Thioredoxin + 3'-Phosphoadenylyl sulfate <=> Thioredoxin disulfide + Sulfite + Adenosine 3',5'-bisphosphate (R02021, EC 1.8.4.8). Catalysed by phosphoadenosine phosphosulfate reductase: cysH (SMD44_06734).
4) Sulfite <=> Hydrogen sulfide. Hydrogen sulfide + 6 Oxidized ferredoxin + 3 H2O <=> Sulfite + 6 Reduced ferredoxin + 6 H+ (R00859, EC 1.8.7.1). Catalysed by sulfite reductase (ferredoxin): sir (SMD44_06736).

[Further reactions]
- O-Succinyl-L-homoserine + Hydrogen sulfide => Succinate + L-Homocysteine. O-Succinyl-L-homoserine + Hydrogen sulfide <=> L-Homocysteine + Succinate (R01288, EC 2.5.1.48). Catalysed by cystathionine gamma-synthase: metB (SMD44_05549).
- Thiosulfate => Sulfite. Thiosulfate + Cyanide ion <=> Sulfite + Thiocyanate (R01931, EC 2.8.1.1). Catalysed by thiosulfate/3-mercaptopyruvate sulfurtransferase: SMD44_03953, SMD44_06482.
- Taurine => Sulfite. Taurine + 2-Oxoglutarate + Oxygen <=> Sulfite + Aminoacetaldehyde + Succinate + CO2 (R05320, EC 1.14.11.17). Catalysed by taurine dioxygenase: tauD (SMD44_01159).
- Alkanesulfonate => Sulfite. Alkanesulfonate + Reduced FMN + Oxygen <=> Aldehyde + FMN + Sulfite + H2O (R07210, EC 1.14.14.5). Catalysed by alkanesulfonate monooxygenase: ssuD (SMD44_00649), ssuD (SMD44_08237), ssuD (SMD44_08342).
- Methanesulfonic acid => Sulfite. Methanesulfonic acid + Reduced FMN + Oxygen <=> FMN + Sulfite + H2O + Formaldehyde (R10206, EC 1.14.14.34, 1.14.14.5). Catalysed by alkanesulfonate monooxygenase: ssuD.

[Other genes on the map]
- SMD44_06729: sulfate ABC transporter substrate-binding protein [K15553]
- SMD44_06727: sulfate ABC transporter permease [K15554]
- ssuC (SMD44_08243): ABC transporter permease [K15554]
- SMD44_06728: sulfate ABC transporter ATP-binding protein [K15555; EC 7.6.2.14]
- SMD44_08241: hypothetical protein [K15555; EC 7.6.2.14]

This pathway is Sulfur metabolism - Streptomyces alboflavus.
KEGG pathway salf00920
Class: Metabolism > Energy metabolism

[Modules complete in this genome]
- Assimilatory sulfate reduction, sulfate => H2S (M00176)
